One subsystem of EMBL GEMs Raineyella antarctica LZ 22, a genome-scale metabolic model of Raineyella antarctica LZ 22: 6 reactions and 7 genes.
The model file names no subsystems; reactions are grouped by the subsystem or pathway that their identifiers have in BiGG, VMH, KEGG or MetaCyc, so a group may be only a fragment of its pathway.

1. Alanine racemase, EC 5.1.1.1
   L-Alanine ⇌ D-Alanine  (cytosol)
   Genes: WP_092612222.1 or WP_092613436.1

2. L-alanine transaminase, EC 2.6.1.2
   2-Oxoglutarate + L-Alanine ⇌ L-Glutamate + Pyruvate  (cytosol)
   Genes: WP_092605674.1

3. Aspartate transaminase, EC 2.6.1.1
   2-Oxoglutarate + L-Aspartate ⇌ L-Glutamate + Oxaloacetate  (cytosol)
   Genes: WP_092605674.1 or WP_092610057.1

4. E L-alanine-alpha-keto acid aminotransferase, EC 2.6.1.12
   L-Alanine + Oxaloacetate ⇌ L-Aspartate + Pyruvate  (cytosol)
   Genes: WP_092613588.1

5. Asparagine synthase (glutamine-hydrolysing), EC 6.3.5.4
   L-Aspartate + ATP + L-Glutamine + H2O → AMP + L-Asparagine + L-Glutamate + H+ + Diphosphate  (cytosol)
   Genes: WP_092608621.1

6. L-aspartate oxidase, EC 1.4.3.2
   L-Aspartate + H2O + O2 → Hydrogen peroxide + Ammonium + Oxaloacetate  (cytosol)
   Genes: WP_092605734.1

Subsystem: Alanine and Aspartate Metabolism